(R)-pantothenate biosynthesis in Halobacillus aidingensis

Class: Cofactor biosynthesis. Proteins placed by automatic annotation (unreviewed entries).

Sub-pathway: (R)-pantoate from 3-methyl-2-oxobutanoate
Step 1 of 2: 3-methyl-2-oxobutanoate hydroxymethyltransferase (EC 2.1.2.11). Genes: panB (SAMN05421677_109108, A0A1H0NKH6)
  (6R)-5,10-methylene-5,6,7,8-tetrahydrofolate + 3-methyl-2-oxobutanoate + H2O = 2-dehydropantoate + (6S)-5,6,7,8-tetrahydrofolate [RHEA:11824]
Step 2 of 2: 2-dehydropantoate 2-reductase (EC 1.1.1.169). Genes: SAMN05421677_1059 (A0A1H0JEU0), SAMN05421677_11189 (A0A1H0PR93)
  (R)-pantoate + NADP(+) = 2-dehydropantoate + NADPH + H(+) [RHEA:16233]

Sub-pathway: beta-alanine from L-aspartate
Step 1 of 1: aspartate 1-decarboxylase (EC 4.1.1.11). Genes: panD (SAMN05421677_109106, A0A1H0NKN9)
  L-aspartate + H(+) = beta-alanine + CO2 [RHEA:19497]

Sub-pathway: (R)-pantothenate from (R)-pantoate and beta-alanine
Step 1 of 1: pantoate--beta-alanine ligase (AMP-forming) (EC 6.3.2.1). Genes: panC (SAMN05421677_109107, A0A1H0NKT5)
  (R)-pantoate + beta-alanine + ATP = (R)-pantothenate + AMP + diphosphate + H(+) [RHEA:10912]
